LPS core biosynthesis in Marivita geojedonensis

Class: Bacterial outer membrane biogenesis. Proteins placed by automatic annotation (unreviewed entries).

Member: lipid IVA 3-deoxy-D-manno-octulosonic acid transferase (EC 2.4.99.12). Genes: MGEO_07085 (A0A1X4NMQ2), MGEO_04060 (A0A1X4NPQ6)
  lipid IVA (E. coli) + CMP-3-deoxy-beta-D-manno-octulosonate = alpha-Kdo-(2->6)-lipid IVA (E. coli) + CMP + H(+) [RHEA:28066]
